Organism: Saccharum spontaneum
Source: MapMan bin assignment (PLAZA 5.0)

Genes assigned to this bin (4):
Sspon.03G0023100-2B, Sspon.03G0023100-1A, Sspon.03G0023100-3C, Sspon.03G0023100-4D

MapMan bin: RNA processing > organelle machinery > ribonuclease activities > endoribonuclease (RNC3/4)
Identifier: 16.11.1.8
Parent bin: RNA processing > organelle machinery > ribonuclease activities
